Organism: Sylvia atricapilla. Proteins placed by automatic annotation (unreviewed entries).

Sub-pathway: L-serine from 3-phospho-D-glycerate
Step 1 of 3: phosphoglycerate dehydrogenase (EC 1.1.1.95). Genes: Phgdh (SYLATR_R11445, A0A7K7EAG3)
  (2R)-3-phosphoglycerate + NAD(+) = 3-phosphooxypyruvate + NADH + H(+) [RHEA:12641]
Step 2 of 3: phosphoserine transaminase (EC 2.6.1.52). Genes: Psat1 (SYLATR_R04760, A0A7K7EB84)
  O-phospho-L-serine + 2-oxoglutarate = 3-phosphooxypyruvate + L-glutamate [RHEA:14329]
Step 3 of 3: phosphoserine phosphatase (EC 3.1.3.3). Genes: Psph (SYLATR_R05291, A0A7K7EII5)
  O-phospho-D-serine + H2O = D-serine + phosphate [RHEA:24873]
  O-phospho-L-serine + H2O = L-serine + phosphate [RHEA:21208]

Pathway: L-serine biosynthesis (amino-acid biosynthesis) in Sylvia atricapilla.
